Protoporphyrin-IX biosynthesis in Rhodoferax ferrireducens T118

Class: Porphyrin-containing compound metabolism. Proteins placed by automatic annotation (unreviewed entries).

Sub-pathway: coproporphyrinogen-III from 5-aminolevulinate
Step 1 of 4: porphobilinogen synthase (EC 4.2.1.24). Genes: Rfer_3805 (Q21RU8)
  2 5-aminolevulinate = porphobilinogen + 2 H2O + H(+) [RHEA:24064]

Sub-pathway: protoporphyrinogen-IX from coproporphyrinogen-III (AdoMet route)
Step 1 of 1: coproporphyrinogen dehydrogenase (EC 1.3.98.3). Genes: Rfer_1938 (Q21X39)
  coproporphyrinogen III + 2 S-adenosyl-L-methionine = protoporphyrinogen IX + 2 5'-deoxyadenosine + 2 L-methionine + 2 CO2 [RHEA:15425]

Sub-pathway: protoporphyrinogen-IX from coproporphyrinogen-III (O2 route)
Step 1 of 1: coproporphyrinogen oxidase (EC 1.3.3.3). Genes: hemF (Rfer_2077, Q21WQ1)
  coproporphyrinogen III + O2 + 2 H(+) = protoporphyrinogen IX + 2 CO2 + 2 H2O [RHEA:18257]

Sub-pathway: protoporphyrin-IX from protoporphyrinogen-IX
Step 1 of 1. Genes: Rfer_3804 (Q21RU9)
  protoporphyrinogen IX + 3 A = protoporphyrin IX + 3 AH2 [RHEA:62000]
Step 1 of 1: protoporphyrinogen IX dehydrogenase (quinone) (EC 1.3.5.3). Genes: hemG (Rfer_4072, Q21R33)
  protoporphyrinogen IX + 3 a ubiquinone = protoporphyrin IX + 3 a ubiquinol [RHEA:63936]
  protoporphyrinogen IX + 3 a quinone = protoporphyrin IX + 3 a quinol [RHEA:65032]
  protoporphyrinogen IX + 3 a menaquinone = protoporphyrin IX + 3 a menaquinol [RHEA:27409]
